panAsp_v2 (panAsp-GEM): Sphingoglycolipid metabolism
Organism: Aspergillus oryzae
17 reactions and 17 genes.

1. Serine palmitoyltransferase (r1565), EC 2.3.1.50
   palmitoyl-CoA + L-serine => CO2 + CoA + 3-dehydrosphinganine  (cytoplasm)
   Genes: AO090001000375;AO090009000484

2. 3-ketosphinganine reductase (r1567), EC 1.1.1.102
   3-dehydrosphinganine + NADPH => sphinganine + NADP(+)  (cytoplasm)
   Genes: AO090038000292

3. Sphinganine kinase (r1568), EC 2.7.1.91
   ATP + sphinganine => ADP + sphinganine 1-phosphate  (cytoplasm)
   Genes: AO090038000308;AO090038000306

4. Sphingosine-1-phosphate lyase (r1570), EC 4.1.2.27
   sphinganine 1-phosphate => hexadecanal + ethanolamine phosphate  (cytoplasm)
   Genes: AO090003001164;AO090010000721

5. Glucose-6-phosphatase (r1582), EC 3.1.3.-
   sphinganine 1-phosphate => phosphate + sphinganine  (cytoplasm)
   Genes: AO090113000120

6. Sphingolipid hydroxylase (r1574)
   NADPH + oxygen + sphinganine => phytosphingosine + NADP(+)  (cytoplasm)
   Genes: AO090005000995

7. Sphinganine kinase (r1569), EC 2.7.1.91
   ATP + phytosphingosine => ADP + phytosphingosine 1-phosphate  (cytoplasm)
   Genes: AO090038000308;AO090038000306

8. Sphingosine-1-phosphate lyase (r1572), EC 4.1.2.27
   phytosphingosine 1-phosphate => hexadecanal + ethanolamine phosphate  (cytoplasm)
   Genes: AO090003001164;AO090010000721

9. Ceramide synthase (r1575), EC 2.3.1.24
   acyl CoAs + phytosphingosine => dihydroceramides + CoA  (cytoplasm)
   Genes: AO090023000242

10. Ceramide hydroxylase (r1576)
   dihydroceramides + NADPH + oxygen => phytoceramides + NADP(+)  (cytoplasm)
   Genes: AO090005001117

11. MIP2C synthase (r1578), EC 2.4.1.-
   phytoceramides + 1-phosphatidyl-1D-myo-inositols => inositol phosphorylceramide  (cytoplasm)
   Genes: AO090003000518

12. MIPC synthase (r1579), EC 2.4.1.-
   GDP-mannose + inositol phosphorylceramide => mannose-inositol-P-ceramide  (cytoplasm)
   Genes: AO090701000073 or AO090005001187;AO090005001189

13. MIP2C synthase (r1581), EC 2.4.1.-
   mannose-inositol-P-ceramide + 1-phosphatidyl-1D-myo-inositols => inositol-mannose-P-inositol-P-D-ceramide  (cytoplasm)
   Genes: AO090003000518

14. Fatty acid desaturase (r1577), EC 1.14.-.-
   dihydroceramides => ceramides  (cytoplasm)
   Genes: AO090023000893;AO090023000894

15. ceramide glucosyltransferase (r1583), EC 2.4.1.80
   ceramides + UDP-glucose => glucosylceramide + UDP  (cytoplasm)
   Genes: AO090020000581;AO090020000582

16. Sphingomyelin phosphodiesterase (r1584), EC 3.1.4.12
   H2O + ceramide phosphocholines => ceramides + choline phosphate  (cytoplasm)
   Genes: AO090701000789;AO090701000787 or AO090023000919 or AO090003000091

17. Arylsulfatase (r1587), EC 3.1.6.1
   H2O + galactosylceramide sulfates => galactocyl ceremide + sulfate  (cytoplasm)
   Genes: AO090120000416